Selenocompound metabolism - Polymorphum gilvum
KEGG pathway pgv00450
Organism: Polymorphum gilvum (Prokaryotes > Bacteria > Alphaproteobacteria > Polymorphum)
Projected from a reference pathway through KEGG orthologs, so not all of it need apply to this organism.
Class: Metabolism > Metabolism of other amino acids

[Reactions]
- L-Selenocysteine => L-Alanine + Hydrogen selenide. L-Selenocysteine + Reduced acceptor <=> Hydrogen selenide + L-Alanine + Acceptor (R03599, EC 4.4.1.16). Catalysed by cysteine desulfurase / selenocysteine lyase: SL003B_2360, SL003B_2753.
- Hydrogen selenide => Selenophosphoric acid. ATP + Hydrogen selenide + H2O <=> AMP + Selenophosphoric acid + Orthophosphate (R03595, EC 2.7.9.3). Catalysed by selenide, water dikinase: SL003B_1288.
- L-Seryl-tRNA(Sec) + Selenophosphoric acid => L-Selenocysteinyl-tRNA(Sec). L-Seryl-tRNA(Sec) + Selenophosphoric acid <=> L-Selenocysteinyl-tRNA(Sec) + Orthophosphate (R08219, EC 2.9.1.1). Catalysed by L-seryl-tRNA(Ser) seleniumtransferase: SL003B_1283.
- Selenate => Adenylyl selenate. ATP + Selenate <=> Diphosphate + Adenylyl selenate (R04929, EC 2.7.7.4). Catalysed by bifunctional enzyme CysN/CysC: SL003B_2708, SL003B_3045; sulfate adenylyltransferase subunit 2: SL003B_3046, SL003B_2709.
- L-Selenocystathionine => Selenohomocysteine. L-Selenocystathionine + H2O <=> Selenohomocysteine + Ammonia + Pyruvate (R04941, EC 4.4.1.13). Catalysed by cysteine-S-conjugate beta-lyase: metC (SL003B_2003).
- Selenohomocysteine => L-Selenomethionine. Selenohomocysteine + 5-Methyltetrahydropteroyltri-L-glutamate <=> L-Selenomethionine + Tetrahydropteroyltri-L-glutamate (R09365, EC 2.1.1.13). Catalysed by 5-methyltetrahydrofolate--homocysteine methyltransferase: SL003B_1307, SL003B_2777.
- L-Selenomethionine => Selenomethionyl-tRNA(Met). ATP + L-Selenomethionine + tRNA(Met) <=> AMP + Diphosphate + Selenomethionyl-tRNA(Met) (R04773, EC 6.1.1.10). Catalysed by methionyl-tRNA synthetase: SL003B_2282.
- Selenite => Hydrogen selenide. Hydrogen selenide + 3 NADP+ + 3 H2O <=> Selenite + 3 NADPH + 5 H+ (R03596, EC 1.8.1.9). Catalysed by thioredoxin reductase (NADPH): SL003B_1255.
- Methylselenic acid => Methaneselenol. 2 NADPH + 2 H+ + Methylselenic acid <=> 2 NADP+ + 2 H2O + Methaneselenol (R09372, EC 1.8.1.9). Catalysed by thioredoxin reductase (NADPH): SL003B_1255.
